Sinorhizobium meliloti BIM B-442D
=================================

Carbohydrate-active enzymes of this genome, by CAZy family (locus or protein name [GenBank protein]).
Taxonomy ID: 382
Lineage: cellular organisms; Bacteria; Pseudomonadati; Pseudomonadota; Alphaproteobacteria; Hyphomicrobiales; Rhizobiaceae; Sinorhizobium/Ensifer group; Sinorhizobium
Glycoside Hydrolases (GH) in 62 proteins; GlycosylTransferases (GT) in 77 proteins; Polysaccharide Lyases (PL) in 1 proteins; Carbohydrate Esterases (CE) in 5 proteins; Carbohydrate-Binding Modules (CBM) in 9 proteins

GH1 (1): QC756_16325 [WGI73911.1]
GH2 (2): QC756_27300 [WGI78435.1]; QC756_10710 [WGI76073.1]
GH3 (1): QC756_08235 (NagZ) [WGI75847.1]
GH4 (3): QC756_34910 [WGI78422.1]; QC756_33605 [WGI78175.1]; QC756_34935 [WGI78427.1]
GH13 (4): QC756_13825 [WGI73440.1]; QC756_34540 [WGI78350.1]; QC756_27780 [WGI78527.1]; QC756_03460 [WGI76044.1]
GH16 (3): QC756_32500 (ExsH) [WGI77978.1]; QC756_32615 (ExoK) [WGI77999.1]; QC756_23825 (EglC) [WGI76393.1]
GH19 (4): QC756_05760 [WGI75384.1]; QC756_11350 [WGI72967.1]; QC756_20765 (fragment) [WGI77221.1]; QC756_33265 (fragment) [WGI78116.1]
GH20 (1): QC756_31390 [WGI77764.1]
GH23 (6): QC756_08420 [WGI75883.1]; QC756_12495 [WGI73186.1]; QC756_05845 [WGI75397.1]; QC756_12470 [WGI73181.1]; QC756_19100 [WGI76297.1]; QC756_19070 [WGI76296.1]
GH25 (3): QC756_12515 [WGI73190.1]; QC756_04475 [WGI75140.1]; QC756_30650 [WGI79057.1]
GH26 (1): QC756_29415 [WGI78849.1]
GH33 (1): QC756_28010 [WGI78571.1]
GH42 (1): QC756_32670 [WGI78010.1]
GH43+CBM91 (1): QC756_10670 [WGI72839.1]
GH51 (1): QC756_32460 [WGI77970.1]
GH63 (1): QC756_32680 [WGI78012.1]
GH94 (1): QC756_20740 [WGI77652.1]
GH102 (1): QC756_00050 [WGI74294.1]
GH103 (5): QC756_01210 [WGI74514.1]; QC756_15915 [WGI73832.1]; QC756_12520 [WGI73191.1]; QC756_18200 [WGI74262.1]; QC756_25175 [WGI76624.1]
GH108 (1): QC756_30295 (fragment) [WGI79167.1]
GH127 (1): QC756_34820 [WGI78405.1]
GH144 (2): QC756_12955 [WGI73276.1]; QC756_20745 [WGI77218.1]
GH148 (1): QC756_33785 [WGI78207.1]
GH154 (1): QC756_29740 [WGI78906.1]
GH172 (1): QC756_28360 [WGI78641.1]
GH176 (1): QC756_27865 [WGI78543.1]
GHnc (7): QC756_13355 [WGI73351.1]; QC756_10385 [WGI72782.1]; QC756_11155 [WGI72931.1]; QC756_18845 [WGI76274.1]; QC756_03355 [WGI76042.1]; QC756_23030 [WGI77583.1]; QC756_28430 [WGI78655.1]
GT1 (2): QC756_31105 [WGI79145.1]; QC756_31115 [WGI79147.1]
GT2 (22): QC756_11160 [WGI72932.1]; QC756_05350 [WGI75305.1]; QC756_08465 [WGI76067.1]; QC756_32575 (ExoU) [WGI77992.1]; QC756_21815 (NodC) [WGI77375.1]; QC756_29405 [WGI78847.1]; QC756_32625 (ExoA) [WGI78001.1]; QC756_33790 [WGI78208.1]; QC756_30015 (fragment) [WGI78955.1]; QC756_31545 [WGI77791.1]; QC756_30020 [WGI78956.1]; QC756_31550 [WGI77792.1]; QC756_03430 [WGI76043.1]; QC756_32635 (ExoO) [WGI78003.1]; QC756_29990 [WGI78950.1]; QC756_29125 [WGI78792.1]; QC756_32630 (ExoM) [WGI78002.1]; QC756_30255 [WGI79166.1]; QC756_32585 (ExoW) [WGI77994.1]; QC756_31700 [WGI77821.1]; QC756_29960 [WGI78944.1]; QC756_34350 [WGI78313.1]
GT2+GT4 (1): QC756_31735 [WGI77828.1]
GT4 (20): QC756_06710 [WGI75562.1]; QC756_08470 [WGI75891.1]; QC756_08475 [WGI75892.1]; QC756_06725 [WGI75565.1]; QC756_08480 [WGI75893.1]; QC756_30955 [WGI79116.1]; QC756_28405 [WGI78650.1]; QC756_30960 [WGI79117.1]; QC756_33800 [WGI79185.1]; QC756_29965 [WGI78945.1]; QC756_31725 [WGI77826.1]; QC756_31675 [WGI77816.1]; QC756_32335 [WGI77945.1]; QC756_27870 [WGI78544.1]; QC756_31040 [WGI79132.1]; QC756_31110 [WGI79146.1]; QC756_31050 [WGI79134.1]; QC756_33805 [WGI78210.1]; QC756_31690 [WGI77819.1]; QC756_31000 [WGI79125.1]
GT5 (2): QC756_16100 (GlgA) [WGI73867.1]; QC756_34195 (GlgA) [WGI78283.1]
GT8 (1): QC756_15605 [WGI73773.1]
GT19 (1): QC756_08145 (LpxB) [WGI75829.1]
GT20 (1): QC756_20140 (OtsA) [WGI77108.1]
GT28 (1): QC756_12410 (MurG) [WGI73170.1]
GT30 (1): QC756_04165 (WaaA) [WGI75079.1]
GT35 (1): QC756_16085 [WGI73864.1]
GT45+GT93 (1): QC756_30260 [WGI78993.1]
GT51 (7): QC756_17960 (MtgA) [WGI74215.1]; QC756_00925 [WGI74459.1]; QC756_07225 [WGI75656.1]; QC756_05195 [WGI75274.1]; QC756_27025 [WGI76945.1]; QC756_31265 (PbpC) [WGI77739.1]; QC756_24785 [WGI76561.1]
GT73 (1): QC756_29895 [WGI78933.1]
GT83 (2): QC756_05345 [WGI75304.1]; QC756_29905 [WGI78935.1]
GT84+GH189+GH94 (1): QC756_18035 (NdvB) [WGI74230.1]
GT107 (3): QC756_30250 (fragment) [WGI78992.1]; QC756_30425 (fragment) [WGI79017.1]; QC756_30310 [WGI79001.1]
GT119 (1): QC756_12415 (FtsW) [WGI73171.1]
GTnc (6): QC756_04320 [WGI75109.1]; QC756_29880 [WGI78930.1]; QC756_30010 [WGI78954.1]; QC756_28400 [WGI78649.1]; QC756_31680 [WGI77817.1]; QC756_32620 (ExoL) [WGI78000.1]
PL1 (1): QC756_30985 [WGI79122.1]
CE4 (3): QC756_31200 (PuuE) [WGI77726.1]; QC756_33040 (PuuE) [WGI78079.1]; QC756_21820 (NodB) [WGI77376.1]
CE9 (1): QC756_01035 (NagA) [WGI74481.1]
CE11 (1): QC756_12365 (LpxC) [WGI73161.1]
CBM48+GH13 (4): QC756_16110 (GlgX) [WGI73869.1]; QC756_16090 (GlgB) [WGI73865.1]; QC756_33530 (GlgX) [WGI78160.1]; QC756_33535 (TreZ) [WGI78161.1]
CBM50 (3): QC756_00235 (LysM) [WGI74329.1]; QC756_06150 [WGI75457.1]; QC756_15885 [WGI73827.1]
CBM50+CBM50 (1): QC756_08290 [WGI75858.1]